Organism: Streptomyces swartbergensis. Proteins placed by automatic annotation (unreviewed entries).

Sub-pathway: 5-aminolevulinate from L-glutamyl-tRNA(Glu)
Step 1 of 2: glutamyl-tRNA reductase (EC 1.2.1.70). Genes: hemA (CA983_28150, A0A243RVQ4)
  (S)-4-amino-5-oxopentanoate + tRNA(Glu) + NADP(+) = L-glutamyl-tRNA(Glu) + NADPH + H(+) [RHEA:12344]
Step 2 of 2: glutamate-1-semialdehyde 2,1-aminomutase (EC 5.4.3.8). Genes: hemL (CA983_21990, A0A243S1G2)
  (S)-4-amino-5-oxopentanoate = 5-aminolevulinate [RHEA:14265]

Sub-pathway: coproporphyrinogen-III from 5-aminolevulinate
Step 1 of 4: porphobilinogen synthase (EC 4.2.1.24). Genes: CA983_42165 (A0A243QSS4)
  2 5-aminolevulinate = porphobilinogen + 2 H2O + H(+) [RHEA:24064]
Step 4 of 4: uroporphyrinogen decarboxylase (EC 4.1.1.37). Genes: hemE (CA983_39745, A0A2C9ZL98)
  uroporphyrinogen III + 4 H(+) = coproporphyrinogen III + 4 CO2 [RHEA:19865]

Pathway: protoporphyrin-IX biosynthesis (porphyrin-containing compound metabolism) in Streptomyces swartbergensis.
